Organism: Nitratireductor aquibiodomus. Proteins placed by automatic annotation (unreviewed entries).

Sub-pathway: dUMP from dCTP (dUTP route)
Step 2 of 2: dUTP diphosphatase (EC 3.6.1.23). Genes: dut (SAMN05216452_2491, A0A1H4KV46)
  dUTP + H2O = dUMP + diphosphate + H(+) [RHEA:10248]

Pathway: dUMP biosynthesis (pyrimidine metabolism) in Nitratireductor aquibiodomus.
